Tmigd1
Organism: Mus musculus (translated from human by orthology)
Evidence: text mining, prediction, high-throughput screens or automatic expansion of pathway diagrams; not curated as such by hand
Identifier: Q9D7L8
Protein name: Transmembrane and immunoglobulin domain-containing protein 1

Text-mined or predicted regulation:
- Transcription factors without a cited paper, each regulates transcription of Tmigd1: Cebpa, Ctcf [PAZAR, DoRothEA confidence D]; Hnf4a [ARACNe-GTEx, JASPAR, PAZAR, DoRothEA confidence B]; Hoxa9 [ReMap, DoRothEA confidence D]